L-cysteine biosynthesis in Neurospora tetrasperma FGSC 2508

Class: Amino-acid biosynthesis. Proteins placed by automatic annotation (unreviewed entries).

Sub-pathway: L-cysteine from L-homocysteine and L-serine
Step 1 of 2: cystathionine beta-synthase (EC 4.2.1.22). Genes: NEUTE1DRAFT_64117 (F8ML27)
  L-homocysteine + L-serine = L,L-cystathionine + H2O [RHEA:10112]
